# Crb1
Organism: Rattus norvegicus (translated from human by orthology)
Identifier: A0A8I5ZKN7

Regulation collected from pathway and interaction resources:
1. Pals1 (Protein PALS1) acts on Crb1 [HINT, IntAct, PDZBase, SPIKE; PMID 11927608, 17920587, 25760605, 33758649, 15914641]
2. Foxp3 regulates transcription of Crb1 [HTRIdb; PMID 20554955]